Glycolysis in Jannaschia seohaensis

Class: Carbohydrate degradation. Proteins placed by automatic annotation (unreviewed entries).

Sub-pathway: D-glyceraldehyde 3-phosphate and glycerone phosphate from D-glucose
Step 2 of 4: glucose-6-phosphate isomerase (EC 5.3.1.9). Genes: pgi (BCF38_10560, A0A2Y9AVP5)
  alpha-D-glucose 6-phosphate = beta-D-fructose 6-phosphate [RHEA:11816]

Sub-pathway: D-glyceraldehyde 3-phosphate from glycerone phosphate
Step 1 of 1: triose-phosphate isomerase (EC 5.3.1.1). Genes: tpiA (BCF38_11764, A0A2Y9C3C7)
  D-glyceraldehyde 3-phosphate = dihydroxyacetone phosphate [RHEA:18585]

Sub-pathway: pyruvate from D-glyceraldehyde 3-phosphate
Step 2 of 5: phosphoglycerate kinase (EC 2.7.2.3). Genes: pgk (BCF38_10497, A0A2Y9AR82)
  (2R)-3-phosphoglycerate + ATP = (2R)-3-phospho-glyceroyl phosphate + ADP [RHEA:14801]
Step 3 of 5: phosphoglycerate mutase (2,3-diphosphoglycerate-dependent) (EC 5.4.2.11); phosphoglycerate mutase (2,3-diphosphoglycerate-independent) (EC 5.4.2.12). Genes: gpmI (BCF38_101596, A0A2Y9A239)
  (2R)-2-phosphoglycerate = (2R)-3-phosphoglycerate [RHEA:15901]
Step 4 of 5: phosphopyruvate hydratase (EC 4.2.1.11). Genes: eno (BCF38_103177, A0A2Y9AIW0)
  (2R)-2-phosphoglycerate = phosphoenolpyruvate + H2O [RHEA:10164]
Step 5 of 5: pyruvate kinase (EC 2.7.1.40). Genes: BCF38_101386 (A0A2Y9A1W7)
  pyruvate + ATP = phosphoenolpyruvate + ADP + H(+) [RHEA:18157]

Not placed at a step:
Other members. Genes: BCF38_10495 (A0A2Y9AP17)
